Organism: Mycena indigotica. Proteins placed by automatic annotation (unreviewed entries).

Sub-pathway: (S)-3-hydroxy-3-methylglutaryl-CoA from 3-isovaleryl-CoA
Step 2 of 3: methylcrotonoyl-CoA carboxylase (EC 6.4.1.4). Genes: MIND_00760000 (A0A8H6SMA3)
  3-methylbut-2-enoyl-CoA + hydrogencarbonate + ATP = 3-methyl-(2E)-glutaconyl-CoA + ADP + phosphate + H(+) [RHEA:13589]

Pathway: L-leucine degradation (amino-acid degradation) in Mycena indigotica.
